Type IV secretion system in Demequina sediminis NBRC 112286

Genome GCF_030296675.1 (Actinomycetota); 3 of 18 orthologous groups present.

- VirB4, Type IV secretion system ATPase VirB4 (COG3451): QUE44_RS04265 (WP_286216054.1, 487 aa)
- VirB6, Type IV secretion/DNA transfer system core protein VirB6, VirB6//TrbL family (COG3704): QUE44_RS10985 (WP_286214561.1, 901 aa)
- VirD4, Type IV secretion/DNA transfer system ATPase VirD4/TraG/TraD (COG3505): QUE44_RS04300 (WP_286216062.1, 463 aa)
Not found in this genome: VirB1 (COG6031), VirB2 (COG3838), VirB3 (COG3702), VirB5 (COG6032), VirB7 (COG6033), VirB8 (COG3736), VirB9 (COG3504), VirB10 (COG2948), VirB11 (COG0630), VirD2 (COG3843), VirJ (COG3946), TraF (COG4959), TrbD (COG5268), TrbF (COG3701), TrbL (COG3846)
